A KEGG organism pathway
Organism: Granulibacter bethesdensis NIH3.1 (Prokaryotes > Bacteria > Alphaproteobacteria > Granulibacter)
Genes are placed on KEGG's reference pathway by orthology. The organism may not use every step.

Reaction sequence 1
Step 1: 5-Phospho-alpha-D-ribose 1-diphosphate <=> 1-(5-Phospho-D-ribosyl)-ATP. 1-(5-Phospho-D-ribosyl)-ATP + Diphosphate <=> ATP + 5-Phospho-alpha-D-ribose 1-diphosphate (R01071, EC 2.4.2.17). Catalysed by ATP phosphoribosyltransferase: GbCGDNIH3_1032; ATP phosphoribosyltransferase regulatory subunit: GbCGDNIH3_0846.
Step 2: 1-(5-Phospho-D-ribosyl)-ATP => Phosphoribosyl-AMP. 1-(5-Phospho-D-ribosyl)-ATP + H2O <=> Phosphoribosyl-AMP + Diphosphate (R04035, EC 3.6.1.31). Catalysed by phosphoribosyl-ATP pyrophosphohydrolase: GbCGDNIH3_2229.
Step 3: Phosphoribosyl-AMP => 5-(5-Phospho-D-ribosylaminoformimino)-1-(5-phosphoribosyl)-imidazole-4-carboxamide. Phosphoribosyl-AMP + H2O <=> 5-(5-Phospho-D-ribosylaminoformimino)-1-(5-phosphoribosyl)-imidazole-4-carboxamide (R04037, EC 3.5.4.19). Catalysed by phosphoribosyl-AMP cyclohydrolase: GbCGDNIH3_0969.
Step 4: 5-(5-Phospho-D-ribosylaminoformimino)-1-(5-phosphoribosyl)-imidazole-4-carboxamide <=> N-(5'-Phospho-D-1'-ribulosylformimino)-5-amino-1-(5''-phospho-D-ribosyl)-4-imidazolecarboxamide (R04640, EC 5.3.1.16). Catalysed by phosphoribosylformimino-5-aminoimidazole carboxamide ribotide isomerase: GbCGDNIH3_0769, GbCGDNIH3_2231.
Step 5: N-(5'-Phospho-D-1'-ribulosylformimino)-5-amino-1-(5''-phospho-D-ribosyl)-4-imidazolecarboxamide => D-erythro-1-(Imidazol-4-yl)glycerol 3-phosphate. N-(5'-Phospho-D-1'-ribulosylformimino)-5-amino-1-(5''-phospho-D-ribosyl)-4-imidazolecarboxamide + L-Glutamine <=> D-erythro-1-(Imidazol-4-yl)glycerol 3-phosphate + 1-(5'-Phosphoribosyl)-5-amino-4-imidazolecarboxamide + L-Glutamate (R04558, EC 4.3.2.10). Catalysed by imidazole glycerol-phosphate synthase subunit HisF: GbCGDNIH3_2230; imidazole glycerol-phosphate synthase subunit HisH: GbCGDNIH3_2233.
Step 6: D-erythro-1-(Imidazol-4-yl)glycerol 3-phosphate => 3-(Imidazol-4-yl)-2-oxopropyl phosphate. D-erythro-1-(Imidazol-4-yl)glycerol 3-phosphate <=> 3-(Imidazol-4-yl)-2-oxopropyl phosphate + H2O (R03457, EC 4.2.1.19). Catalysed by imidazoleglycerol-phosphate dehydratase: GbCGDNIH3_2235.
Step 7: 3-(Imidazol-4-yl)-2-oxopropyl phosphate <=> L-Histidinol phosphate. L-Histidinol phosphate + 2-Oxoglutarate <=> 3-(Imidazol-4-yl)-2-oxopropyl phosphate + L-Glutamate (R03243, EC 2.6.1.9). Catalysed by histidinol-phosphate aminotransferase: GbCGDNIH3_0140.
Step 8: L-Histidinol phosphate => L-Histidinol. L-Histidinol phosphate + H2O <=> L-Histidinol + Orthophosphate (R03013, EC 3.1.3.15). Catalysed by histidinol-phosphatase: GbCGDNIH3_1991.
Step 9: L-Histidinol => L-Histidinal. L-Histidinol + NAD+ <=> L-Histidinal + NADH + H+ (R03012, EC 1.1.1.23). Catalysed by histidinol dehydrogenase: GbCGDNIH3_1031.
Step 10: L-Histidinal => L-Histidine. L-Histidinal + H2O + NAD+ <=> L-Histidine + NADH + H+ (R01163, EC 1.1.1.23). Catalysed by histidinol dehydrogenase: GbCGDNIH3_1031.

Further reactions
* L-Glutamate + L-Cysteine => gamma-L-Glutamyl-L-cysteine. ATP + L-Glutamate + L-Cysteine <=> ADP + Orthophosphate + gamma-L-Glutamyl-L-cysteine (R00894, EC 6.3.2.2). Catalysed by glutamate---cysteine ligase: GbCGDNIH3_2187.
* L-Histidine => Hercynine. L-Histidine + 3 S-Adenosyl-L-methionine + H+ <=> Hercynine + 3 S-Adenosyl-L-homocysteine (R01169, EC 2.1.1.44). Catalysed by L-histidine Nalpha-methyltransferase: GbCGDNIH3_0492.

This pathway is Histidine metabolism - Granulibacter bethesdensis NIH3.1.
KEGG pathway gbc00340
Class: Metabolism > Amino acid metabolism

Modules complete in this genome
* Histidine biosynthesis, PRPP => histidine (M00026)
